Protein modification > phosphorylation > STE protein kinase superfamily > protein kinase (MAP3K-MEKK)
Capsicum annuum, MapMan bin assignment (PLAZA 5.0)

Identifier: 18.4.2.2
Parent bin: Protein modification > phosphorylation > STE protein kinase superfamily

Genes assigned to this bin (25):
CAN.G470.8, CAN.G198.4, CAN.G1034.9, CAN.G165.15, CAN.G198.6, CAN.G69.18, CAN.G624.28, CAN.G198.11, CAN.G371.62, CAN.G370.54, CAN.G198.7, CAN.G836.58, CAN.G370.53, CAN.G1352.17, CAN.G370.2, CAN.G1422.1, CAN.G198.3, CAN.G657.2, CAN.G640.22, CAN.G198.10, CAN.G370.55, CAN.G527.4, CAN.G337.71, CAN.G582.6, CAN.G1005.16
